Biosynthesis of unsaturated fatty acids - Ficedula albicollis (collared flycatcher)
KEGG pathway fab01040
Organism: Ficedula albicollis (collared flycatcher) (Eukaryotes > Animals > Birds > Passeriformes)
The steps and any description are KEGG's general ones. This genome's genes are matched to them by orthology.
Class: Metabolism > Lipid metabolism

## beta-Oxidation, peroxisome, VLCFA (module M00861, complete in this genome)
(1) (6Z,9Z,12Z,15Z,18Z,21Z)-Tetracosahexaenoyl-CoA => (2E,6Z,9Z,12Z,15Z,18Z,21Z)-Tetracosaheptaenoyl-CoA. (6Z,9Z,12Z,15Z,18Z,21Z)-Tetracosahexaenoyl-CoA + Oxygen <=> (2E,6Z,9Z,12Z,15Z,18Z,21Z)-Tetracosaheptaenoyl-CoA + Hydrogen peroxide (R07934, EC 1.3.3.6). Catalysed by acyl-CoA oxidase: ACOX1 (101805996), ACOX3 (101822181).
(2) (2E,6Z,9Z,12Z,15Z,18Z,21Z)-Tetracosaheptaenoyl-CoA => (3R,6Z,9Z,12Z,15Z,18Z,21Z)-3-Hydroxytetracosahexaenoyl-CoA. (3R,6Z,9Z,12Z,15Z,18Z,21Z)-3-Hydroxytetracosahexaenoyl-CoA <=> (2E,6Z,9Z,12Z,15Z,18Z,21Z)-Tetracosaheptaenoyl-CoA + H2O (R07935, EC 4.2.1.119). Catalysed by (3R)-3-hydroxyacyl-CoA dehydrogenase / 3a,7a,12a-trihydroxy-5b-cholest-24-enoyl-CoA hydratase / enoyl-CoA hydratase 2: HSD17B4 (101807233).
(3) (3R,6Z,9Z,12Z,15Z,18Z,21Z)-3-Hydroxytetracosahexaenoyl-CoA => (6Z,9Z,12Z,15Z,18Z,21Z)-3-Oxotetracosahexaenoyl-CoA. (3R,6Z,9Z,12Z,15Z,18Z,21Z)-3-Hydroxytetracosahexaenoyl-CoA + NAD+ <=> (6Z,9Z,12Z,15Z,18Z,21Z)-3-Oxotetracosahexaenoyl-CoA + NADH + H+ (R07936, EC 1.1.1.-). Catalysed by (3R)-3-hydroxyacyl-CoA dehydrogenase / 3a,7a,12a-trihydroxy-5b-cholest-24-enoyl-CoA hydratase / enoyl-CoA hydratase 2: HSD17B4.
(4) (6Z,9Z,12Z,15Z,18Z,21Z)-3-Oxotetracosahexaenoyl-CoA => (4Z,7Z,10Z,13Z,16Z,19Z)-Docosahexaenoyl-CoA. (4Z,7Z,10Z,13Z,16Z,19Z)-Docosahexaenoyl-CoA + Acetyl-CoA <=> CoA + (6Z,9Z,12Z,15Z,18Z,21Z)-3-Oxotetracosahexaenoyl-CoA (R07937, EC 2.3.1.16, 2.3.1.176). Catalysed by acetyl-CoA acyltransferase 1: ACAA1 (101816553); sterol carrier protein 2: SCP2 (101820874).
(5) New starting compound: (6Z,9Z,12Z,15Z,18Z)-Tetracosapentaenoyl-CoA => (2E,6Z,9Z,12Z,15Z,18Z)-Tetracosahexaenoyl-CoA. (6Z,9Z,12Z,15Z,18Z)-Tetracosapentaenoyl-CoA + Oxygen <=> (2E,6Z,9Z,12Z,15Z,18Z)-Tetracosahexaenoyl-CoA + Hydrogen peroxide (R07950, EC 1.3.3.6). Catalysed by acyl-CoA oxidase: ACOX1, ACOX3.
(6) (2E,6Z,9Z,12Z,15Z,18Z)-Tetracosahexaenoyl-CoA => (3R,6Z,9Z,12Z,15Z,18Z)-3-Hydroxytetracosapentaenoyl-CoA. (3R,6Z,9Z,12Z,15Z,18Z)-3-Hydroxytetracosapentaenoyl-CoA <=> (2E,6Z,9Z,12Z,15Z,18Z)-Tetracosahexaenoyl-CoA + H2O (R07951, EC 4.2.1.119). Catalysed by (3R)-3-hydroxyacyl-CoA dehydrogenase / 3a,7a,12a-trihydroxy-5b-cholest-24-enoyl-CoA hydratase / enoyl-CoA hydratase 2: HSD17B4.
(7) (3R,6Z,9Z,12Z,15Z,18Z)-3-Hydroxytetracosapentaenoyl-CoA => (6Z,9Z,12Z,15Z,18Z)-3-Oxotetracosapentaenoyl-CoA. (3R,6Z,9Z,12Z,15Z,18Z)-3-Hydroxytetracosapentaenoyl-CoA + NAD+ <=> (6Z,9Z,12Z,15Z,18Z)-3-Oxotetracosapentaenoyl-CoA + NADH + H+ (R07952, EC 1.1.1.-). Catalysed by (3R)-3-hydroxyacyl-CoA dehydrogenase / 3a,7a,12a-trihydroxy-5b-cholest-24-enoyl-CoA hydratase / enoyl-CoA hydratase 2: HSD17B4.
(8) (6Z,9Z,12Z,15Z,18Z)-3-Oxotetracosapentaenoyl-CoA => (4Z,7Z,10Z,13Z,16Z)-Docosapentaenoyl-CoA. (4Z,7Z,10Z,13Z,16Z)-Docosapentaenoyl-CoA + Acetyl-CoA <=> CoA + (6Z,9Z,12Z,15Z,18Z)-3-Oxotetracosapentaenoyl-CoA (R07953, EC 2.3.1.16, 2.3.1.176). Catalysed by acetyl-CoA acyltransferase 1: ACAA1; sterol carrier protein 2: SCP2.

## Further reactions
- (4Z,7Z,10Z,13Z,16Z,19Z)-Docosahexaenoyl-CoA => (4Z,7Z,10Z,13Z,16Z,19Z)-Docosahexaenoic acid. (4Z,7Z,10Z,13Z,16Z,19Z)-Docosahexaenoyl-CoA + H2O <=> CoA + (4Z,7Z,10Z,13Z,16Z,19Z)-Docosahexaenoic acid (R08180, EC 3.1.2.2). Catalysed by acyl-coenzyme A thioesterase 1/2/4: 101811383, DNAL1 (101811578), ACOT2 (101812167), 101815990.
- Palmitoyl-CoA => Hexadecanoic acid. Palmitoyl-CoA + H2O <=> CoA + Hexadecanoic acid (R01274, EC 3.1.2.2). Catalysed by acyl-coenzyme A thioesterase 1/2/4: 101811383, DNAL1, ACOT2, 101815990; acyl-coenzyme A thioesterase 7: ACOT7 (101807279).
- Palmitoyl-CoA => 3-Oxostearoyl-CoA + CO2 + CoA. Malonyl-CoA + Palmitoyl-CoA <=> 3-Oxostearoyl-CoA + CoA + CO2 (R07758, EC 2.3.1.199). Catalysed by elongation of very long chain fatty acids protein 6: ELOVL3 (101815075), ELOVL6 (101819474).
- 3-Oxostearoyl-CoA + NADPH + H+ => NADP+ + 3-Hydroxyoctadecanoyl-CoA. 3-Oxostearoyl-CoA + NADPH + H+ <=> 3-Hydroxyoctadecanoyl-CoA + NADP+ (R07759, EC 1.1.1.330). Catalysed by 17beta-estradiol 17-dehydrogenase / very-long-chain 3-oxoacyl-CoA reductase: HSD17B12 (101807632).
- 3-Hydroxyoctadecanoyl-CoA => (2E)-Octadecenoyl-CoA. 3-Hydroxyoctadecanoyl-CoA <=> (2E)-Octadecenoyl-CoA + H2O (R07760, EC 4.2.1.134). Catalysed by very-long-chain (3R)-3-hydroxyacyl-CoA dehydratase: HACD4 (101806852), HACD2 (101810478), HACD3 (101817288), HACD1 (101817785).
- NADPH + H+ + (2E)-Octadecenoyl-CoA => Stearoyl-CoA. (2E)-Octadecenoyl-CoA + NADPH + H+ <=> Stearoyl-CoA + NADP+ (R07761, EC 1.3.1.93). Catalysed by very-long-chain enoyl-CoA reductase: TECR (101810425).
- Stearoyl-CoA => Oleoyl-CoA. Stearoyl-CoA + 2 Ferrocytochrome b5 + Oxygen + 2 H+ <=> Oleoyl-CoA + 2 Ferricytochrome b5 + 2 H2O (R02222, EC 1.14.19.1). Catalysed by stearoyl-CoA desaturase (Delta-9 desaturase): SCD5 (101812158), SCD (101812636).
- Oleoyl-CoA => (9Z)-Octadecenoic acid. Oleoyl-CoA + H2O <=> CoA + (9Z)-Octadecenoic acid (R08176, EC 3.1.2.2). Catalysed by acyl-coenzyme A thioesterase 1/2/4: 101811383, DNAL1, ACOT2, 101815990; acyl-coenzyme A thioesterase 7: ACOT7.
- Linoleoyl-CoA => gamma-Linolenoyl-CoA. Linoleoyl-CoA + 2 Ferrocytochrome b5 + Oxygen + 2 H+ <=> gamma-Linolenoyl-CoA + 2 Ferricytochrome b5 + 2 H2O (R03814, EC 1.14.19.3). Catalysed by acyl-CoA 6-desaturase (Delta-6 desaturase): FADS2 (101810111).
- gamma-Linolenoyl-CoA => (6Z,9Z,12Z)-Octadecatrienoic acid. gamma-Linolenoyl-CoA + H2O <=> CoA + (6Z,9Z,12Z)-Octadecatrienoic acid (R08181, EC 3.1.2.2). Catalysed by acyl-coenzyme A thioesterase 1/2/4: 101811383, DNAL1, ACOT2, 101815990; acyl-coenzyme A thioesterase 7: ACOT7.
- Linoleoyl-CoA => Linoleate. Linoleoyl-CoA + H2O <=> CoA + Linoleate (R08177, EC 3.1.2.2). Catalysed by acyl-coenzyme A thioesterase 1/2/4: 101811383, DNAL1, ACOT2, 101815990; acyl-coenzyme A thioesterase 7: ACOT7.
- (9Z,12Z,15Z)-Octadecatrienoyl-CoA => (6Z,9Z,12Z,15Z)-Octadecatetraenoyl-CoA. (9Z,12Z,15Z)-Octadecatrienoyl-CoA + 2 Ferrocytochrome b5 + Oxygen + 2 H+ <=> (6Z,9Z,12Z,15Z)-Octadecatetraenoyl-CoA + 2 Ferricytochrome b5 + 2 H2O (R07933, EC 1.14.19.3). Catalysed by acyl-CoA 6-desaturase (Delta-6 desaturase): FADS2.
- (9Z,12Z,15Z)-Octadecatrienoyl-CoA => (9Z,12Z,15Z)-Octadecatrienoic acid. (9Z,12Z,15Z)-Octadecatrienoyl-CoA + H2O <=> CoA + (9Z,12Z,15Z)-Octadecatrienoic acid (R08178, EC 3.1.2.2). Catalysed by acyl-coenzyme A thioesterase 1/2/4: 101811383, DNAL1, ACOT2, 101815990; acyl-coenzyme A thioesterase 7: ACOT7.
- Oleoyl-CoA => (6Z,9Z)-Octadecadienoyl-CoA. Oleoyl-CoA + 2 Ferrocytochrome b5 + Oxygen + 2 H+ <=> (6Z,9Z)-Octadecadienoyl-CoA + 2 Ferricytochrome b5 + 2 H2O (R12167, EC 1.14.19.3). Catalysed by acyl-CoA 6-desaturase (Delta-6 desaturase): FADS2.
- Stearoyl-CoA => Octadecanoic acid. Stearoyl-CoA + H2O <=> CoA + Octadecanoic acid (R08174, EC 3.1.2.2). Catalysed by acyl-coenzyme A thioesterase 1/2/4: 101811383, DNAL1, ACOT2, 101815990; acyl-coenzyme A thioesterase 7: ACOT7.
- Eicosanoyl-CoA => Icosanoic acid. Eicosanoyl-CoA + H2O <=> CoA + Icosanoic acid (R08175, EC 3.1.2.2). Catalysed by acyl-coenzyme A thioesterase 1/2/4: 101811383, DNAL1, ACOT2, 101815990.
- (9Z,12Z,15Z,18Z,21Z)-Tetracosapentaenoyl-CoA => (6Z,9Z,12Z,15Z,18Z,21Z)-Tetracosahexaenoyl-CoA. (9Z,12Z,15Z,18Z,21Z)-Tetracosapentaenoyl-CoA + 2 Ferrocytochrome b5 + Oxygen + 2 H+ <=> (6Z,9Z,12Z,15Z,18Z,21Z)-Tetracosahexaenoyl-CoA + 2 Ferricytochrome b5 + 2 H2O (R11110, EC 1.14.19.3). Catalysed by acyl-CoA 6-desaturase (Delta-6 desaturase): FADS2.
- (9Z,12Z,15Z,18Z)-Tetracosatetraenoyl-CoA => (6Z,9Z,12Z,15Z,18Z)-Tetracosapentaenoyl-CoA. (9Z,12Z,15Z,18Z)-Tetracosatetraenoyl-CoA + 2 Ferrocytochrome b5 + Oxygen + 2 H+ <=> (6Z,9Z,12Z,15Z,18Z)-Tetracosapentaenoyl-CoA + 2 Ferricytochrome b5 + 2 H2O (R11111, EC 1.14.19.3). Catalysed by acyl-CoA 6-desaturase (Delta-6 desaturase): FADS2.
- Icosenoyl-CoA => (8Z,11Z)-Icosadienoyl-CoA. Icosenoyl-CoA + 2 Ferrocytochrome b5 + Oxygen + 2 H+ <=> (8Z,11Z)-Icosadienoyl-CoA + 2 Ferricytochrome b5 + 2 H2O (R12168, EC 1.14.19.3). Catalysed by acyl-CoA 6-desaturase (Delta-6 desaturase): FADS2.
- (8Z,11Z)-Icosadienoyl-CoA => (5Z,8Z,11Z)-Icosatrienoyl-CoA. (8Z,11Z)-Icosadienoyl-CoA + 2 Ferrocytochrome b5 + Oxygen + 2 H+ <=> (5Z,8Z,11Z)-Icosatrienoyl-CoA + 2 Ferricytochrome b5 + 2 H2O (R12169, EC 1.14.19.44). Catalysed by acyl-CoA (8-3)-desaturase (Delta-5 desaturase): 101809325, FADS1 (101809791), 101813351.
- (11Z,14Z,17Z)-Icosatrienoyl-CoA => (8Z,11Z,14Z,17Z)-Icosatetraenoyl-CoA. (11Z,14Z,17Z)-Icosatrienoyl-CoA + 2 Ferrocytochrome b5 + Oxygen + 2 H+ <=> (8Z,11Z,14Z,17Z)-Icosatetraenoyl-CoA + 2 Ferricytochrome b5 + 2 H2O (R12170, EC 1.14.19.3). Catalysed by acyl-CoA 6-desaturase (Delta-6 desaturase): FADS2.
- (8Z,11Z,14Z,17Z)-Icosatetraenoyl-CoA => (5Z,8Z,11Z,14Z,17Z)-Icosapentaenoyl-CoA. (8Z,11Z,14Z,17Z)-Icosatetraenoyl-CoA + 2 Ferrocytochrome b5 + Oxygen + 2 H+ <=> (5Z,8Z,11Z,14Z,17Z)-Icosapentaenoyl-CoA + 2 Ferricytochrome b5 + 2 H2O (R11060, EC 1.14.19.44). Catalysed by acyl-CoA (8-3)-desaturase (Delta-5 desaturase): 101809325, FADS1, 101813351.
- (5Z,8Z,11Z,14Z,17Z)-Icosapentaenoyl-CoA => (5Z,8Z,11Z,14Z,17Z)-Icosapentaenoic acid. (5Z,8Z,11Z,14Z,17Z)-Icosapentaenoyl-CoA + H2O <=> CoA + (5Z,8Z,11Z,14Z,17Z)-Icosapentaenoic acid (R08179, EC 3.1.2.2). Catalysed by acyl-coenzyme A thioesterase 1/2/4: 101811383, DNAL1, ACOT2, 101815990.
- (11Z,14Z)-Icosadienoyl-CoA => 8,11,14-Eicosatrienoyl-CoA. (11Z,14Z)-Icosadienoyl-CoA + 2 Ferrocytochrome b5 + Oxygen + 2 H+ <=> 8,11,14-Eicosatrienoyl-CoA + 2 Ferricytochrome b5 + 2 H2O (R12171, EC 1.14.19.3). Catalysed by acyl-CoA 6-desaturase (Delta-6 desaturase): FADS2.
- 8,11,14-Eicosatrienoyl-CoA => Dihomo-gamma-linolenate. 8,11,14-Eicosatrienoyl-CoA + H2O <=> CoA + Dihomo-gamma-linolenate (R08182, EC 3.1.2.2). Catalysed by acyl-coenzyme A thioesterase 1/2/4: 101811383, DNAL1, ACOT2, 101815990.
- 8,11,14-Eicosatrienoyl-CoA => Arachidonyl-CoA. 8,11,14-Eicosatrienoyl-CoA + 2 Ferrocytochrome b5 + Oxygen + 2 H+ <=> Arachidonyl-CoA + 2 Ferricytochrome b5 + 2 H2O (R11059, EC 1.14.19.44). Catalysed by acyl-CoA (8-3)-desaturase (Delta-5 desaturase): 101809325, FADS1, 101813351.
- Arachidonyl-CoA => Arachidonate. Arachidonyl-CoA + H2O <=> CoA + Arachidonate (R08183, EC 3.1.2.2). Catalysed by acyl-coenzyme A thioesterase 1/2/4: 101811383, DNAL1, ACOT2, 101815990.
- Palmitoyl-CoA => Sapienoyl-CoA. Palmitoyl-CoA + 2 Ferrocytochrome b5 + Oxygen + 2 H+ <=> Sapienoyl-CoA + 2 Ferricytochrome b5 + 2 H2O (R12172, EC 1.14.19.3). Catalysed by acyl-CoA 6-desaturase (Delta-6 desaturase): FADS2.
- Palmitoyl-CoA => Palmitoleoyl-CoA. Palmitoyl-CoA + 2 Ferrocytochrome b5 + Oxygen + 2 H+ <=> Palmitoleoyl-CoA + 2 Ferricytochrome b5 + 2 H2O (R12173, EC 1.14.19.1). Catalysed by stearoyl-CoA desaturase (Delta-9 desaturase): SCD5, SCD.

## Other genes on the map
- ELOVL1 (101811200): ELOVL fatty acid elongase 1 [K10247; EC 2.3.1.199]
- ELOVL2 (101813473): ELOVL fatty acid elongase 2 [K10205; EC 2.3.1.199]
- ELOVL4 (101819154): ELOVL fatty acid elongase 4 [K10249; EC 2.3.1.199]
- 101819804: elongation of very long chain fatty acids protein 4-like [K10249; EC 2.3.1.199]
- ELOVL5 (101814943): ELOVL fatty acid elongase 5 [K10244; EC 2.3.1.199]
- ELOVL7 (101810772): ELOVL fatty acid elongase 7 [K10250; EC 2.3.1.199]
- 101815920: acyl-coenzyme A amino acid N-acyltransferase 2-like [K00659; EC 2.3.1.65, 3.1.2.27, 3.1.2.2]

## Modules complete in this genome
- Fatty acid elongation in endoplasmic reticulum (M00415)
- beta-Oxidation, peroxisome, VLCFA (M00861)
